Organism: Jannaschia donghaensis. Proteins placed by automatic annotation (unreviewed entries).

Member: enoyl-[acyl-carrier-protein] reductase (NADH) (EC 1.3.1.9). Genes: fabI_1 (JDO7802_00392, A0A0M6YEJ6), fabI_2 (JDO7802_02810, A0A0M6YK92)
  a 2,3-saturated acyl-[ACP] + NAD(+) = a (2E)-enoyl-[ACP] + NADH + H(+) [RHEA:10240]
Member: beta-ketoacyl-[acyl-carrier-protein] synthase III (EC 2.3.1.180). Genes: fabH_2 (JDO7802_02317, A0A0M6YMN0)
  malonyl-[ACP] + acetyl-CoA + H(+) = 3-oxobutanoyl-[ACP] + CO2 + CoA [RHEA:12080]
Member: 3-hydroxyacyl-[acyl-carrier-protein] dehydratase (EC 4.2.1.59). Genes: fabA (JDO7802_00390, A0A0M6YDH0)
  a (3R)-hydroxyacyl-[ACP] = a (2E)-enoyl-[ACP] + H2O [RHEA:13097]
Member: 3-oxoacyl-[acyl-carrier-protein] reductase (EC 1.1.1.100). Genes: fabG_9 (JDO7802_02959, A0A0M6YKN3)
  a (3R)-hydroxyacyl-[ACP] + NADP(+) = a 3-oxoacyl-[ACP] + NADPH + H(+) [RHEA:17397]
Other members. Genes: accB (JDO7802_00744, A0A0M6YG34), acpP (JDO7802_02960, A0A0M6YM59)

Pathway: fatty acid biosynthesis (lipid metabolism) in Jannaschia donghaensis.
